# N-Glycan biosynthesis - Labeo rohita (rohu)
KEGG pathway lroh00510
Organism: Labeo rohita (rohu) (Eukaryotes > Animals > Fishes > Cypriniformes)
Derived from the reference map by orthology, which does not show that the pathway is active here.
Class: Metabolism > Glycan biosynthesis and metabolism

N-glycans or asparagine-linked glycans are major constituents of glycoproteins in eukaryotes. N-glycans are covalently attached to asparagine with the consensus sequence of Asn-X-Ser/Thr by an N-glycosidic bond, GlcNAc b1- Asn. Biosynthesis of N-glycans begins on the cytoplasmic face of the ER membrane with the transferase reaction of UDP-GlcNAc and the lipid-like precursor P-Dol (dolichol phosphate) to generate GlcNAc a1- PP-Dol. After sequential addition of monosaccharides by ALG glycosyltransferases, the N-glycan precursor is attached by the OST (oligosaccharyltransferase) complex to the polypeptide chain that is being synthesized and translocated through the ER membrane. The protein-bound N-glycan precursor is subsequently trimmed, extended, and modified in the ER and Golgi by a complex series of reactions catalyzed by membrane-bound glycosidases and glycosyltransferases. N-glycans thus synthesized are classified into three types: high-mannose type, complex type, and hybrid type. Defects in N-glycan biosynthesis lead to a variety of human diseases known as congenital disorders of glycosylation.

## N-glycan precursor biosynthesis (module M00055, complete in this genome)
Step 1: Dolichyl phosphate => N-Acetyl-D-glucosaminyldiphosphodolichol. UDP-N-acetyl-alpha-D-glucosamine + Dolichyl phosphate <=> UMP + N-Acetyl-D-glucosaminyldiphosphodolichol (R05969, EC 2.7.8.15). Catalysed by UDP-N-acetylglucosamine--dolichyl-phosphate N-acetylglucosaminephosphotransferase: dpagt1 (127166193).
Step 2: N-Acetyl-D-glucosaminyldiphosphodolichol => N,N'-Chitobiosyldiphosphodolichol. UDP-N-acetyl-D-glucosamine + N-Acetyl-D-glucosaminyldiphosphodolichol <=> UDP + N,N'-Chitobiosyldiphosphodolichol (R05970, EC 2.4.1.141). Catalysed by beta-1,4-N-acetylglucosaminyltransferase: alg13 (127151949), zgc:92907 (127176611); beta-1,4-N-acetylglucosaminyltransferase: alg14 (127155440).
Step 3: N,N'-Chitobiosyldiphosphodolichol => (GlcNAc)2 (Man)1 (PP-Dol)1. GDP-D-mannose + N,N'-Chitobiosyldiphosphodolichol <=> GDP + G00003 (R05972, EC 2.4.1.142). Catalysed by beta-1,4-mannosyltransferase: alg1 (127163481).
Step 4: (GlcNAc)2 (Man)1 (PP-Dol)1 => (GlcNAc)2 (Man)2 (PP-Dol)1. GDP-D-mannose + G00003 <=> GDP + G00004 (R05973, EC 2.4.1.132). Catalysed by alpha-1,3/alpha-1,6-mannosyltransferase: alg2 (127178767).
Step 5: (GlcNAc)2 (Man)2 (PP-Dol)1 => (GlcNAc)2 (Man)3 (PP-Dol)1. GDP-D-mannose + G00004 <=> GDP + G00005 (R06238, EC 2.4.1.257). Catalysed by alpha-1,3/alpha-1,6-mannosyltransferase: alg2.
Step 6: (GlcNAc)2 (Man)3 (PP-Dol)1 => (GlcNAc)2 (Man)4 (PP-Dol)1. G00005 + GDP-D-mannose <=> G10526 + GDP (R06127, EC 2.4.1.131). Catalysed by alpha-1,2-mannosyltransferase: alg11 (127171889).
Step 7: (GlcNAc)2 (Man)4 (PP-Dol)1 => (GlcNAc)2 (Man)5 (PP-Dol)1. G10526 + GDP-D-mannose <=> G00006 + GDP (R06128, EC 2.4.1.131). Catalysed by alpha-1,2-mannosyltransferase: alg11.
Step 8: (GlcNAc)2 (Man)5 (PP-Dol)1 => (GlcNAc)2 (Man)6 (PP-Dol)1. Dolichyl phosphate D-mannose + G00006 <=> Dolichyl phosphate + G10595 (R06258, EC 2.4.1.258). Catalysed by alpha-1,3-mannosyltransferase: alg3 (127177210).
Step 9: (GlcNAc)2 (Man)6 (PP-Dol)1 => (GlcNAc)2 (Man)7 (PP-Dol)1. Dolichyl phosphate D-mannose + G10595 <=> Dolichyl phosphate + G10596 (R06259, EC 2.4.1.259). Catalysed by alpha-1,2-mannosyltransferase: alg9 (127165942).
Step 10: (GlcNAc)2 (Man)7 (PP-Dol)1 => (GlcNAc)2 (Man)8 (PP-Dol)1. Dolichyl phosphate D-mannose + G10596 <=> Dolichyl phosphate + G10597 (R06260, EC 2.4.1.260). Catalysed by alpha-1,6-mannosyltransferase: alg12 (127164032).
Step 11: (GlcNAc)2 (Man)8 (PP-Dol)1 => (GlcNAc)2 (Man)9 (PP-Dol)1. Dolichyl phosphate D-mannose + G10597 <=> Dolichyl phosphate + G00007 (R06261, EC 2.4.1.261). Catalysed by alpha-1,2-mannosyltransferase: alg9.
Step 12: From the substrate of step 1: Dolichyl phosphate => Dolichyl beta-D-glucosyl phosphate. UDP-glucose + Dolichyl phosphate <=> UDP + Dolichyl beta-D-glucosyl phosphate (R01005, EC 2.4.1.117). Catalysed by dolichyl-phosphate beta-glucosyltransferase: alg5 (127172036).
Step 13: Dolichyl beta-D-glucosyl phosphate + (GlcNAc)2 (Man)9 (PP-Dol)1 => (Glc)1 (GlcNAc)2 (Man)9 (PP-Dol)1. Dolichyl D-glucosyl phosphate + G00007 <=> Dolichyl phosphate + G10598 (R06262, EC 2.4.1.267). Catalysed by alpha-1,3-glucosyltransferase: alg6 (127167269).
Step 14: (Glc)1 (GlcNAc)2 (Man)9 (PP-Dol)1 => (Glc)2 (GlcNAc)2 (Man)9 (PP-Dol)1. Dolichyl D-glucosyl phosphate + G10598 <=> Dolichyl phosphate + G10599 (R06263, EC 2.4.1.265). Catalysed by alpha-1,3-glucosyltransferase: alg8 (127153006).
Step 15: (Glc)2 (GlcNAc)2 (Man)9 (PP-Dol)1 => (Glc)3 (GlcNAc)2 (Man)9 (PP-Dol)1. Dolichyl D-glucosyl phosphate + G10599 <=> Dolichyl phosphate + G00008 (R06264, EC 2.4.1.256). Catalysed by alpha-1,2-glucosyltransferase: alg10 (127163706).

## N-glycan biosynthesis, complex type (module M00075, complete in this genome)
Step 1: (GlcNAc)3 (Man)5 (Asn)1 => (GlcNAc)3 (Man)3 (Asn)1. G00013 + 2 H2O <=> G00014 + 2 alpha-D-Mannose (R05984, EC 3.2.1.114). Catalysed by alpha-mannosidase II: man2a2 (127156867), man2a1 (127164981).
Step 2: (GlcNAc)3 (Man)3 (Asn)1 => (GlcNAc)4 (Man)3 (Asn)1. UDP-N-acetyl-D-glucosamine + G00014 <=> UDP + G00015 (R05985, EC 2.4.1.143). Catalysed by alpha-1,6-mannosyl-glycoprotein beta-1,2-N-acetylglucosaminyltransferase: mgat2 (127151843), si:ch73-91k6.2 (127183324).
Step 3: (GlcNAc)4 (Man)3 (Asn)1 => (GlcNAc)5 (Man)3 (Asn)1. UDP-N-acetyl-D-glucosamine + G00015 <=> UDP + G00019 (R05986, EC 2.4.1.144). Catalysed by beta-1,4-mannosyl-glycoprotein beta-1,4-N-acetylglucosaminyltransferase: mgat3a (127161742), mgat3b (127166596).
Step 4: From the product of step 2: (GlcNAc)4 (Man)3 (Asn)1 => (GlcNAc)5 (Man)3 (Asn)1. UDP-N-acetyl-D-glucosamine + G00015 <=> UDP + G00020 (R05987, EC 2.4.1.145). Catalysed by alpha-1,3-mannosylglycoprotein beta-1,4-N-acetylglucosaminyltransferase A/B: mgat4b (127161725), mgat4a (127170677), zgc:154054 (127176561).
Step 5: (GlcNAc)5 (Man)3 (Asn)1 => (GlcNAc)6 (Man)3 (Asn)1. UDP-N-acetyl-D-glucosamine + G00020 <=> UDP + G00021 (R05991, EC 2.4.1.155). Catalysed by alpha-1,3(6)-mannosylglycoprotein beta-1,6-N-acetyl-glucosaminyltransferase: mgat5 (127153327); mannosyl alpha-1,6-glycoprotein beta-1,6-N-acetyl-glucosaminyltransferase, isozyme B: mgat5b (127162665).
Step 6: (GlcNAc)6 (Man)3 (Asn)1 => (GlcNAc)7 (Man)3 (Asn)1. UDP-N-acetyl-D-glucosamine + G00021 <=> UDP + G00022 (R05992, EC 2.4.1.201). Catalysed by alpha-1,3-mannosylglycoprotein beta-1,4-N-acetylglucosaminyltransferase C: zgc:101663 (127154734), mgat4c (127180444).
Step 7: From the product of step 2: (GlcNAc)4 (Man)3 (Asn)1 => Core fucose. GDP-L-fucose + G00015 <=> GDP + Core fucose (R05988, EC 2.4.1.68). Catalysed by glycoprotein 6-alpha-L-fucosyltransferase: fut8a (127179907), fut8b (127182859).
Step 8: Core fucose => (Gal)2 (GlcNAc)4 (LFuc)1 (Man)3 (Asn)1. 2 UDP-D-galactose + Core fucose <=> 2 UDP + G00017 (R05989, EC 2.4.1.38). Catalysed by beta-1,4-galactosyltransferase 1: b4galt1l (127176044), b4galt1 (127181503); beta-1,4-galactosyltransferase 2: b4galt2 (127178204); beta-1,4-galactosyltransferase 3: b4galt3 (127154682), si:dkey-199f5.8 (127178466).
Step 9: (Gal)2 (GlcNAc)4 (LFuc)1 (Man)3 (Asn)1 => DS 3. 2 CMP-N-acetylneuraminate + G00017 <=> 2 CMP + DS 3 (R05990, EC 2.4.3.1). Catalysed by beta-galactoside alpha-2,6-sialyltransferase (sialyltransferase 1): st6gal1 (127151945).

## N-glycan precursor trimming (module M00073, complete in this genome)
Step 1: (Glc)3 (GlcNAc)2 (Man)9 (Asn)1 => (Glc)2 (GlcNAc)2 (Man)9 (Asn)1. H2O + G00009 <=> beta-D-Glucose + G00171 (R05979, EC 3.2.1.106). Catalysed by mannosyl-oligosaccharide glucosidase: mogs (127169177).
Step 2: (Glc)2 (GlcNAc)2 (Man)9 (Asn)1 => (Glc)1 (GlcNAc)2 (Man)9 (Asn)1. H2O + G00171 <=> D-Glucose + G00010 (R05980, EC 3.2.1.207). Catalysed by mannosyl-oligosaccharide alpha-1,3-glucosidase: ganaba (127164925), ganabb (127176107).
Step 3: (Glc)1 (GlcNAc)2 (Man)9 (Asn)1 => (GlcNAc)2 (Man)9 (Asn)1. H2O + G00010 <=> D-Glucose + G00011 (R05981, EC 3.2.1.207). Catalysed by mannosyl-oligosaccharide alpha-1,3-glucosidase: ganaba, ganabb.
Step 4: (GlcNAc)2 (Man)9 (Asn)1 => (GlcNAc)2 (Man)8 (Asn)1. H2O + G00011 <=> D-Mannose + G10694 (R06722, EC 3.2.1.209). Catalysed by endoplasmic reticulum Man9GlcNAc2 1,2-alpha-mannosidase: man1b1a (127152714), man1b1b (127165219).
Step 5: (GlcNAc)2 (Man)8 (Asn)1 => (GlcNAc)2 (Man)5 (Asn)1. G10694 + 3 H2O <=> G00012 + 3 D-Mannose (R12479, EC 3.2.1.113). Catalysed by mannosyl-oligosaccharide alpha-1,2-mannosidase: man1a2 (127170624), 127178374, man1a1 (127182958).

## Further reactions
* (Glc)3 (GlcNAc)2 (Man)9 (PP-Dol)1 + Protein asparagine => Dolichyl diphosphate + (Glc)3 (GlcNAc)2 (Man)9 (Asn)1. Protein asparagine + G00008 <=> Dolichyl diphosphate + G00009 (R05976, EC 2.4.99.18). Catalysed by dolichyl-diphosphooligosaccharide---protein glycosyltransferase subunit 4: ost4 (127164323); dolichyl-diphosphooligosaccharide---protein glycosyltransferase: stt3a (127171754), stt3b (127178641); dolichyl-diphosphooligosaccharide---protein glycosyltransferase subunit 1 (ribophorin I): rpn1 (127172937); dolichyl-diphosphooligosaccharide---protein glycosyltransferase subunit 2 (ribophorin II): rpn2 (127173186); dolichyl-diphosphooligosaccharide---protein glycosyltransferase subunit DAD1/OST2: 127154347, dad1 (127174029); dolichyl-diphosphooligosaccharide---protein glycosyltransferase subunit DDOST/WBP1: ddost (127155162); dolichyl-diphosphooligosaccharide---protein glycosyltransferase subunit MAGT1/TUSC3: tusc3 (127167821), magt1 (127176169); oligosaccharyltransferase complex subunit OSTC: ostc (127167538); transmembrane protein 258: tmem258 (127156852); dolichyl-diphosphooligosaccharide--protein glycosyltransferase subunit KCP2: krtcap2 (127178411).
* Dolichol => Dolichyl phosphate. CTP + Dolichol <=> CDP + Dolichyl phosphate (R01018, EC 2.7.1.108). Catalysed by dolichol kinase: dolk (127152754).
* GDP-mannose + Dolichyl phosphate => Dolichyl phosphate D-mannose. GDP-mannose + Dolichyl phosphate <=> GDP + Dolichyl phosphate D-mannose (R01009, EC 2.4.1.83). Catalysed by dolichol-phosphate mannosyltransferase: dpm1 (127155279); dolichol phosphate-mannose biosynthesis regulatory protein: dpm2 (127165623); dolichol-phosphate mannosyltransferase subunit 3: dpm3 (127181926).
* (GlcNAc)2 (Man)5 (Asn)1 => (GlcNAc)3 (Man)5 (Asn)1. UDP-N-acetyl-D-glucosamine + G00012 <=> UDP + G00013 (R05983, EC 2.4.1.101). Catalysed by alpha-1,3-mannosyl-glycoprotein beta-1,2-N-acetylglucosaminyltransferase: mgat1a (127177322), mgat1b (127181946).
* Dolichyl diphosphate => Dolichyl phosphate. Dolichyl diphosphate + H2O <=> Dolichyl phosphate + Orthophosphate (R01004, EC 3.6.1.43). Catalysed by dolichyldiphosphatase: dolpp1 (127152979).
* Polyprenol => Dolichol. Dolichol + NADP+ <=> Polyprenol + NADPH + H+ (R12299, EC 1.3.1.94). Catalysed by 3-oxo-5-alpha-steroid 4-dehydrogenase 3 / polyprenol reductase: srd5a3 (127183141).
* Polyprenol => ditrans,polycis-Polyprenal. Polyprenol + NAD+ <=> ditrans,polycis-Polyprenal + NADH + H+ (R13402, EC 1.1.1.441). Catalysed by polyprenol dehydrogenase [NAD(P)H]: dhrsx (127168298), 127170476.
* ditrans,polycis-Polyprenal => Dolichal. Dolichal + NADP+ <=> ditrans,polycis-Polyprenal + NADPH + H+ (R13444, EC 1.3.1.94). Catalysed by 3-oxo-5-alpha-steroid 4-dehydrogenase 3 / polyprenol reductase: srd5a3.
* Dolichal => Dolichol. Dolichol + NADP+ <=> Dolichal + NADPH + H+ (R13403, EC 1.1.1.441). Catalysed by polyprenol dehydrogenase [NAD(P)H]: dhrsx, 127170476.

## Interactions and regulation (reference wiring, genes placed by orthology)
* man1b1a/man1b1b is linked to man1a2/man1a1/127178374 [MAN1A_C] (relation type not given).
* man1a2/man1a1/127178374 [MAN1A_C] is linked to mgat1a/mgat1b (relation type not given).

## Other genes on the map
* st6gal2b (127167151): beta-galactoside alpha-2,6-sialyltransferase (sialyltransferase 2) [K00779; EC 2.4.3.1]
* st6gal2a (127170491): beta-galactoside alpha-2,6-sialyltransferase (sialyltransferase 2) [K00779; EC 2.4.3.1]

## Modules complete in this genome
* N-glycan precursor biosynthesis (M00055)
* N-glycosylation by oligosaccharyltransferase (M00072)
* N-glycan precursor trimming (M00073)
* N-glycan biosynthesis, complex type (M00075)
